A KEGG organism pathway
Organism: Cygnus atratus (black swan) (Eukaryotes > Animals > Birds > Anseriformes)
Genes are placed on KEGG's reference pathway by orthology. The organism may not use every step.

Reaction sequence 1:
1. L-Glutamate => gamma-L-Glutamyl-L-cysteine. ATP + L-Glutamate + L-Cysteine <=> ADP + Orthophosphate + gamma-L-Glutamyl-L-cysteine (R00894, EC 6.3.2.2). Catalysed by glutamate---cysteine ligase catalytic subunit: GCLC (118246226); glutamate---cysteine ligase regulatory subunit: GCLM (118243744).
2. gamma-L-Glutamyl-L-cysteine => Glutathione. ATP + gamma-L-Glutamyl-L-cysteine + Glycine <=> ADP + Orthophosphate + Glutathione (R00497, EC 6.3.2.3). Catalysed by glutathione synthase: GSS (118248737).

Further reactions:
  gamma-L-Glutamyl-L-cysteine => L-Cysteine + 5-Oxoproline. gamma-L-Glutamyl-L-cysteine <=> 5-Oxoproline + L-Cysteine (R02743, EC 4.3.2.9). Catalysed by gamma-glutamylcyclotransferase: GGCT (118249596).
  5-Oxoproline => L-Glutamate. ATP + 5-Oxoproline + 2 H2O <=> ADP + Orthophosphate + L-Glutamate (R00251, EC 3.5.2.9). Catalysed by 5-oxoprolinase (ATP-hydrolysing): OPLAH (118260129).
  NADPH + Glutathione disulfide => NADP+ + Glutathione. 2 Glutathione + NADP+ <=> Glutathione disulfide + NADPH + H+ (R00115, EC 1.8.1.7). Catalysed by glutathione reductase (NADPH): GSR (118259077).
  Glutathione => Glutathione disulfide. Hydrogen peroxide + 2 Glutathione <=> Glutathione disulfide + 2 H2O (R00274, EC 1.11.1.9). Catalysed by glutathione peroxidase: GPX7 (118243700), GPX2 (118244718), GPX8 (118251526), GPX3 (118254475), GPX1 (118261150).
  Glutathione => Cys-Gly + L-Glutamate. Glutathione + H2O <=> Cys-Gly + L-Glutamate (R00494, EC 3.4.19.13). Catalysed by gamma-glutamyltranspeptidase / glutathione hydrolase: GGT7 (118248812); gamma-glutamyltranspeptidase / glutathione hydrolase / leukotriene-C4 hydrolase: GGT5 (118252837), GGT1 (118252978).
  Cys-Gly => Glycine + L-Cysteine. Cys-Gly + H2O <=> L-Cysteine + Glycine (R00899, EC 3.4.11.1, 3.4.11.2). Catalysed by aminopeptidase N: ANPEP (118259417); cytosol aminopeptidase: LAP3 (118259467).
  Glutathione + L-Amino acid => (5-L-Glutamyl)-L-amino acid + Cys-Gly. Glutathione + L-Amino acid <=> Cys-Gly + (5-L-Glutamyl)-L-amino acid (R01262, EC 2.3.2.2). Catalysed by gamma-glutamyltranspeptidase / glutathione hydrolase: GGT7; gamma-glutamyltranspeptidase / glutathione hydrolase / leukotriene-C4 hydrolase: GGT5, GGT1.
  (5-L-Glutamyl)-L-amino acid <=> 5-Oxoproline + L-Amino acid (R03749, EC 4.3.2.9). Catalysed by gamma-glutamylcyclotransferase: GGCT.
  Glutathione => Glutathione disulfide. Insulin + 2 Glutathione <=> Reduced insulin + Glutathione disulfide (R02824, EC 1.8.4.2). Catalysed by protein-disulfide reductase (glutathione): TXNDC12 (118243271).
  Glutathione => Glutathione disulfide. Lipid hydroperoxide + 2 Glutathione <=> Lipid + Glutathione disulfide + 2 H2O (R03167, EC 1.11.1.12). Catalysed by phospholipid-hydroperoxide glutathione peroxidase: GPX4 (118260068).
  RX + Glutathione => R-S-Glutathione. RX + Glutathione <=> Halide + R-S-Glutathione (R03522, EC 2.5.1.18). Catalysed by glutathione S-transferase: MGST3 (118243558), 118246216, 118246217, 118246218, 118246219, GSTO1 (118248579), MGST2 (118249032), MGST1 (118250134), GSTT2B (118253031), 118253032, 118259529, 118260422, 118260423, 118260424, 118260425, 118260427; prostaglandin-H2 D-isomerase / glutathione transferase: HPGDS (118244204); glutathione S-transferase kappa 1: GSTK1 (118247541); glutathione transferase: LANCL1 (118243063).
  R-S-Glutathione => R-S-Cysteinylglycine + L-Glutamate. R-S-Glutathione + H2O <=> R-S-Cysteinylglycine + L-Glutamate (R03916, EC 2.3.2.2). Catalysed by gamma-glutamyltranspeptidase / glutathione hydrolase: GGT7; gamma-glutamyltranspeptidase / glutathione hydrolase / leukotriene-C4 hydrolase: GGT5, GGT1.
  R-S-Cysteinylglycine => S-Substituted L-cysteine + Glycine. R-S-Cysteinylglycine + H2O <=> S-Substituted L-cysteine + Glycine (R04951, EC 3.4.11.1, 3.4.11.2). Catalysed by aminopeptidase N: ANPEP; cytosol aminopeptidase: LAP3.
  S-Substituted L-cysteine + Acetyl-CoA => S-Substituted N-acetyl-L-cysteine. Acetyl-CoA + S-Substituted L-cysteine <=> CoA + S-Substituted N-acetyl-L-cysteine (R04950, EC 2.3.1.80). Catalysed by N-acetyltransferase 8: 118260592, 118260593.
  Glutathione => Glutathione disulfide. Protein dithiol + Glutathione disulfide <=> Protein disulfide + 2 Glutathione (R03915, EC 1.8.4.2). Catalysed by protein-disulfide reductase (glutathione): TXNDC12.
  Glutathione <=> Cys-Gly + 5-Oxoproline (R11861, EC 4.3.2.7). Catalysed by glutathione-specific gamma-glutamylcyclotransferase: CHAC1 (118244622), CHAC2 (118257437).
  Glutathione => Glutathione disulfide. 2 Glutathione + ROOH <=> Glutathione disulfide + H2O + ROH (R12578, EC 1.11.1.27). Catalysed by peroxiredoxin 6: PRDX6 (118243601).
  Spermidine => Spermine. S-Adenosylmethioninamine + Spermidine <=> 5'-Methylthioadenosine + Spermine (R02869, EC 2.5.1.22). Catalysed by spermine synthase: SMS (118245714).
  Tryparedoxin => Tryparedoxin disulfide. 2'-Deoxyribonucleoside diphosphate + Tryparedoxin disulfide + H2O <=> Ribonucleoside diphosphate + Tryparedoxin (R08363, EC 1.17.4.1). Catalysed by ribonucleoside-diphosphate reductase subunit M1: RRM1 (118259763); ribonucleoside-diphosphate reductase subunit M2: RRM2 (118246124), RRM2B (118247948).
  Trypanothione => Trypanothione disulfide. 2'-Deoxyribonucleoside diphosphate + Trypanothione disulfide + H2O <=> Ribonucleoside diphosphate + Trypanothione (R08364, EC 1.17.4.1). Catalysed by ribonucleoside-diphosphate reductase subunit M1: RRM1; ribonucleoside-diphosphate reductase subunit M2: RRM2, RRM2B.
  NADP+ => NADPH. Isocitrate + NADP+ <=> 2-Oxoglutarate + CO2 + NADPH + H+ (R00267, EC 1.1.1.42). Catalysed by isocitrate dehydrogenase: IDH1 (118257959), IDH2 (118259428).
  NADP+ => NADPH. 6-Phospho-D-gluconate + NADP+ <=> D-Ribulose 5-phosphate + CO2 + NADPH + H+ (R01528, EC 1.1.1.44). Catalysed by 6-phosphogluconate dehydrogenase: PGD (118253269).
  L-Ornithine => Putrescine. L-Ornithine <=> Putrescine + CO2 (R00670, EC 4.1.1.17). Catalysed by ornithine decarboxylase: ODC1 (118246144).
  Putrescine => Spermidine. S-Adenosylmethioninamine + Putrescine <=> 5'-Methylthioadenosine + Spermidine (R01920, EC 2.5.1.16). Catalysed by spermidine synthase: SRM (118253305).
  Cadaverine => Aminopropylcadaverine. S-Adenosylmethioninamine + Cadaverine <=> 5'-Methylthioadenosine + Aminopropylcadaverine (R08359, EC 2.5.1.16). Catalysed by spermidine synthase: SRM.

Name of this pathway: Glutathione metabolism - Cygnus atratus (black swan)
KEGG pathway cata00480
Class: Metabolism > Metabolism of other amino acids

Modules complete in this genome:
  Glutathione biosynthesis, glutamate => glutathione (M00118)
